LPS lipid A biosynthesis in Arenimonas terrae

Class: Bacterial outer membrane biogenesis. Proteins placed by automatic annotation (unreviewed entries).

Member: UDP-N-acetylglucosamine diphosphorylase (EC 2.7.7.23); glucosamine-1-phosphate N-acetyltransferase (EC 2.3.1.157). Genes: glmU (E1B00_14605, A0A5C4RPS6)
  N-acetyl-alpha-D-glucosamine 1-phosphate + UTP + H(+) = UDP-N-acetyl-alpha-D-glucosamine + diphosphate [RHEA:13509]
  alpha-D-glucosamine 1-phosphate + acetyl-CoA = N-acetyl-alpha-D-glucosamine 1-phosphate + CoA + H(+) [RHEA:13725]
Member: UDP-3-O-(3-hydroxymyristoyl)glucosamine N-acyltransferase (EC 2.3.1.191). Genes: lpxD (E1B00_00210, A0A5C4RTG7)
  a UDP-3-O-[(3R)-3-hydroxyacyl]-alpha-D-glucosamine + a (3R)-hydroxyacyl-[ACP] = a UDP-2-N,3-O-bis[(3R)-3-hydroxyacyl]-alpha-D-glucosamine + holo-[ACP] + H(+) [RHEA:53836]
Member: lipid-A-disaccharide synthase (EC 2.4.1.182). Genes: lpxB (E1B00_00195, A0A5C4RTQ4)
  a lipid X + a UDP-2-N,3-O-bis[(3R)-3-hydroxyacyl]-alpha-D-glucosamine = a lipid A disaccharide + UDP + H(+) [RHEA:67828]
